Organism: Homo sapiens

Components:
- TMEM182 (Transmembrane protein 182, UniProt Q6ZP80)
- RIT1 (GTP-binding protein Rit1, UniProt Q92963)
- RIT2 (GTP-binding protein Rit2, UniProt Q99578)

hu.MAP: huMAP3_05241.1
Evidence: machine learning method evidence used in automatic assertion (ECO:0008004)

Complex: Predicted complex RIT1-RIT2-TMEM182
Complex Portal accession: CPX-15813